Organism: Allium sativum
Source: MapMan bin assignment (PLAZA 5.0)

Genes assigned to this bin (7):
Asa0G05049, Asa2G01433, Asa4G00395, Asa6G02289, Asa6G02290, Asa7G00183, Asa7G00184

MapMan bin: Carbohydrate metabolism > nucleotide sugar biosynthesis > UDP-D-xylose biosynthesis > UDP-D-glucuronic acid decarboxylase
Identifier: 3.13.5.1
Parent bin: Carbohydrate metabolism > nucleotide sugar biosynthesis > UDP-D-xylose biosynthesis
